CNTN6
Organism: Gallus gallus

Receptors in cell-cell communication lists:
NOTCH1: listed by ConnectomeDB2025; inferred from the human pair; PMID 15082708
PTPRG (Receptor-type tyrosine-protein phosphatase gamma): listed by ConnectomeDB2025; inferred from the human pair; PMID 20133774